# Rac2
Organism: Mus musculus (translated from human by orthology)
Evidence: text mining, prediction, high-throughput screens or automatic expansion of pathway diagrams; not curated as such by hand
Identifier: A0A2R8VH29

Text-mined or predicted regulation:
1. Egf (Pro-epidermal growth factor) acts on Rac2 [REACH, Sparser; PMID 22970203, 30544910, 31480268]
2. Calml3 (Calmodulin-like protein 3) acts on Rac2 [REACH; PMID 31068775]
3. Chka (Choline kinase alpha) acts on Rac2 [Sparser; PMID 23054210]
4. Mapk1 (Mitogen-activated protein kinase 1) acts on Rac2 [RLIMS-P; PMID 26816343]
5. Tnf (Tumor necrosis factor) acts on Rac2 [REACH; PMID 26663135]
6. Esr1 (Estrogen receptor) induces transcription of Rac2 [ExTRI; PMID 11060289, 21118977]
7. Hif1a (Hypoxia-inducible factor 1-alpha) induces transcription of Rac2 [ExTRI; PMID 19132225, 20001745]
8. Aire (Autoimmune regulator) induces transcription of Rac2 [GEREDB; PMID 20407862]
9. Hnf4a (Hepatocyte nuclear factor 4-alpha) induces transcription of Rac2 [ExTRI; PMID 18826597]
10. Jun (Transcription factor Jun) induces transcription of Rac2 [ExTRI; PMID 16440308]
11. Ncoa3 induces transcription of Rac2 [ExTRI; PMID 17575012]
12. Pitx2 (Pituitary homeobox 2) induces transcription of Rac2 [GEREDB; PMID 11854422]
13. Transcription factors without a cited paper, each regulates transcription of Rac2: Bmal1, Ehf, Mnt, Zfp384 [ReMap, DoRothEA confidence D]; Cebpa, E2f4, Egr1, Ets1, Fos, Foxa1, Foxp1, Gata3, Prdm14, Sox2, Stat1, Tfap2c [PAZAR, DoRothEA confidence D]; E2f1, Gtf2b [ENCODE-proximal]